Organism: Micromonospora inyonensis. Proteins placed by automatic annotation (unreviewed entries).

Sub-pathway: 7,8-diaminononanoate from 8-amino-7-oxononanoate (SAM route)
Step 1 of 1: adenosylmethionine--8-amino-7-oxononanoate transaminase (EC 2.6.1.62). Genes: bioA (GA0074694_5462, A0A1C6SJT3)
  (8S)-8-amino-7-oxononanoate + S-adenosyl-L-methionine = S-adenosyl-4-methylsulfanyl-2-oxobutanoate + (7R,8S)-7,8-diammoniononanoate [RHEA:16861]

Sub-pathway: biotin from 7,8-diaminononanoate
Step 1 of 2: dethiobiotin synthase (EC 6.3.3.3). Genes: bioD (GA0074694_5949, A0A1C6SPR5)
  (7R,8S)-7,8-diammoniononanoate + CO2 + ATP = (4R,5S)-dethiobiotin + ADP + phosphate + 3 H(+) [RHEA:15805]
Step 2 of 2: biotin synthase (EC 2.8.1.6). Genes: bioB (GA0074694_5951, A0A1C6SPA3)
  (4R,5S)-dethiobiotin + (sulfur carrier)-SH + 2 reduced [2Fe-2S]-[ferredoxin] + 2 S-adenosyl-L-methionine = (sulfur carrier)-H + biotin + 2 5'-deoxyadenosine + 2 L-methionine + 2 oxidized [2Fe-2S]-[ferredoxin] [RHEA:22060]

Pathway: biotin biosynthesis (cofactor biosynthesis) in Micromonospora inyonensis.
